GMP biosynthesis in Tahibacter aquaticus

Class: Purine metabolism. Proteins placed by automatic annotation (unreviewed entries).

Sub-pathway: GMP from XMP (L-Gln route)
Step 1 of 1: GMP synthase (glutamine-hydrolyzing) (EC 6.3.5.2). Genes: guaA (DFR29_1127, A0A4R6YRU0)
  XMP + L-glutamine + ATP + H2O = GMP + L-glutamate + AMP + diphosphate + 2 H(+) [RHEA:11680]
